# Lipid metabolism > fatty acid biosynthesis > plastidial fatty acid synthase (ptFAS) system > ketoacyl-ACP reductase (KAR)

Organism: Eucalyptus grandis
Source: MapMan bin assignment (PLAZA 5.0)

Genes assigned to this bin (2):
- LOC104433644 (3-oxoacyl-[acyl-carrier-protein] reductase 4)
- LOC104415707 (3-oxoacyl-[acyl-carrier-protein] reductase 4)

Identifier: 5.1.4.4
Parent bin: Lipid metabolism > fatty acid biosynthesis > plastidial fatty acid synthase (ptFAS) system
